Purine and Pyrimidine Biosynthesis in Fervidicola ferrireducens Y170
Subsystem of EMBL GEMs Fervidicola ferrireducens Y170, a genome-scale metabolic model of Fervidicola ferrireducens Y170. It holds 22 reactions and 21 genes.
The model file names no subsystems; reactions are grouped by the subsystem or pathway that their identifiers have in BiGG, VMH, KEGG or MetaCyc, so a group may be only a fragment of its pathway.

1. Adenylosuccinate synthase, EC 6.3.4.4
   L-Aspartate + GTP + IMP → N6-(1,2-Dicarboxyethyl)-AMP + GDP + 2 H+ + Phosphate  (cytosol)
   Genes: WP_066355497.1

2. Adenylsuccinate lyase, EC 4.3.2.2
   N6-(1,2-Dicarboxyethyl)-AMP ⇌ AMP + Fumarate  (cytosol)
   Genes: WP_066354587.1

3. Adenylosuccinate lyase, EC 4.3.2.2
   (S)-2-[5-Amino-1-(5-phospho-D-ribosyl)imidazole-4-carboxamido]succinate ⇌ 5-Amino-1-(5-Phospho-D-ribosyl)imidazole-4-carboxamide + Fumarate  (cytosol)
   Genes: WP_066354587.1

4. Phosphoribosylaminoimidazolecarboxamide formyltransferase, EC 2.1.2.3
   10-Formyltetrahydrofolate + 5-Amino-1-(5-Phospho-D-ribosyl)imidazole-4-carboxamide ⇌ 5-Formamido-1-(5-phospho-D-ribosyl)imidazole-4-carboxamide + 5,6,7,8-Tetrahydrofolate  (cytosol)
   Genes: WP_066350598.1

5. Phosphoribosylglycinamide formyltransferase, EC 2.1.2.2
   10-Formyltetrahydrofolate + N1-(5-Phospho-D-ribosyl)glycinamide ⇌ N2-Formyl-N1-(5-phospho-D-ribosyl)glycinamide + H+ + 5,6,7,8-Tetrahydrofolate  (cytosol)
   Genes: WP_083514961.1

6. Phosphoribosylformylglycinamidine synthase, EC 6.3.5.3
   ATP + N2-Formyl-N1-(5-phospho-D-ribosyl)glycinamide + L-Glutamine + H2O → ADP + 2-(Formamido)-N1-(5-phospho-D-ribosyl)acetamidine + L-Glutamate + H+ + Phosphate  (cytosol)
   Genes: WP_066350603.1

7. Phosphoribosylaminoimidazole synthase, EC 6.3.3.1
   ATP + 2-(Formamido)-N1-(5-phospho-D-ribosyl)acetamidine → ADP + 5-amino-1-(5-phospho-D-ribosyl)imidazole + 2 H+ + Phosphate  (cytosol)
   Genes: WP_066350978.1

8. Phosphoribosylaminoimidazole carboxylase, EC 6.3.4.18
   5-amino-1-(5-phospho-D-ribosyl)imidazole + ATP + Bicarbonate → 5-phosphoribosyl-5-carboxyaminoimidazole + ADP + H+ + Phosphate  (cytosol)
   Genes: WP_066351581.1

9. Phosphoribosylaminoimidazole carboxylase (mutase rxn), EC 5.4.99.18
   5-amino-1-(5-phospho-D-ribosyl)imidazole-4-carboxylate ⇌ 5-phosphoribosyl-5-carboxyaminoimidazole  (cytosol)
   Genes: WP_066351581.1

10. Aspartate carbamoyltransferase, EC 2.1.3.2
   L-Aspartate + Carbamoyl phosphate → N-Carbamoyl-L-aspartate + H+ + Phosphate  (cytosol)
   Genes: WP_083515161.1

11. Dihydroorotase, EC 3.5.2.3
   (S)-Dihydroorotate + H2O ⇌ N-Carbamoyl-L-aspartate + H+  (cytosol)
   Genes: WP_066354341.1

12. CTP synthase (glutamine), EC 6.3.4.2
   ATP + L-Glutamine + H2O + UTP → ADP + CTP + L-Glutamate + 2 H+ + Phosphate  (cytosol)
   Genes: WP_066355301.1

13. Dihydoorotic acid dehydrogenase  irreversible, EC 1.3.99.11
   (S)-Dihydroorotate + O2 → Hydrogen peroxide + Orotate  (cytosol)
   Genes: WP_066354346.1 and WP_066354348.1

14. Orotate phosphoribosyltransferase, EC 2.4.2.10
   Orotidine 5'-phosphate + Diphosphate ⇌ Orotate + 5-Phospho-alpha-D-ribose 1-diphosphate  (cytosol)
   Genes: WP_066354352.1

15. Glutamine phosphoribosyldiphosphate amidotransferase, EC 2.4.2.14
   L-Glutamine + H2O + 5-Phospho-alpha-D-ribose 1-diphosphate → L-Glutamate + Diphosphate + 5-Phospho-beta-D-ribosylamine  (cytosol)
   Genes: WP_066350980.1

16. Phosphoribosylglycinamide synthase, EC 6.3.4.13
   ATP + Glycine + 5-Phospho-beta-D-ribosylamine ⇌ ADP + N1-(5-Phospho-D-ribosyl)glycinamide + H+ + Phosphate  (cytosol)
   Genes: WP_066350596.1

17. IMP dehydrogenase, EC 1.1.1.205
   H2O + IMP + Nicotinamide adenine dinucleotide → H+ + Nicotinamide adenine dinucleotide - reduced + Xanthosine 5'-phosphate  (cytosol)
   Genes: WP_066352438.1 or WP_066353521.1

18. GMP synthase, EC 6.3.5.2
   ATP + Ammonium + Xanthosine 5'-phosphate → AMP + GMP + 2 H+ + Diphosphate  (cytosol)
   Genes: WP_066351622.1

19. Guanylate kinase  GMPdATP, EC 2.7.4.8
   DATP + GMP ⇌ DADP + GDP  (cytosol)
   Genes: WP_066354143.1

20. GMP synthase, EC 6.3.5.2
   ATP + L-Glutamine + H2O + Xanthosine 5'-phosphate → AMP + L-Glutamate + GMP + 2 H+ + Diphosphate  (cytosol)
   Genes: WP_066351622.1

21. Orotidine-5'-phosphate decarboxylase, EC 4.1.1.23
   H+ + Orotidine 5'-phosphate → CO2 + UMP  (cytosol)
   Genes: WP_066354350.1

22. Phosphoribosylaminoimidazolesuccinocarboxamide synthase, EC 6.3.2.6
   5-amino-1-(5-phospho-D-ribosyl)imidazole-4-carboxylate + L-Aspartate + ATP → (S)-2-[5-Amino-1-(5-phospho-D-ribosyl)imidazole-4-carboxamido]succinate + ADP + H+ + Phosphate  (cytosol)
   Genes: WP_066350607.1

Genes: WP_066354587.1, WP_066355497.1, WP_066350598.1, WP_066351581.1, WP_083515161.1, WP_066355301.1, WP_066354346.1, WP_066354348.1, WP_066354341.1, WP_083514961.1, WP_066354143.1, WP_066350980.1, WP_066351622.1, WP_066352438.1, WP_066353521.1, WP_066354350.1, WP_066354352.1, WP_066350596.1, WP_066350978.1, WP_066350607.1, WP_066350603.1